Protein glycosylation in Ctenopharyngodon idella

Class: Protein modification. Proteins placed by automatic annotation (unreviewed entries).

Member: dolichyl-diphosphooligosaccharide--protein glycotransferase (EC 2.4.99.18). Genes: Q6T3V0
  a di-trans,poly-cis-dolichyl diphosphooligosaccharide + L-asparaginyl-[protein] = N(4)-(oligosaccharide-(1->4)-N-acetyl-beta-D-glucosaminyl-(1->4)-N-acetyl-beta-D-glucosaminyl)-L-asparaginyl-[protein] + a di-trans,poly-cis-dolichyl diphosphate + H(+) [RHEA:22980]
